# Multi-process regulation > SnRK1 metabolic regulator system > SnRK1 kinase complex

Organism: Cyanidioschyzon merolae
Source: MapMan bin assignment (Mercator4 X4, Ensembl Plants 39)

Multi-process regulation > SnRK1 metabolic regulator system > SnRK1 kinase complex > alpha catalytic subunit (1):
- CYME_CMF139C (serine/threonine protein kinase SNF1)

Identifier: 27.3.1
Parent bin: Multi-process regulation > SnRK1 metabolic regulator system
Child terms with annotated genes: Multi-process regulation > SnRK1 metabolic regulator system > SnRK1 kinase complex > alpha catalytic subunit (1)
